# Prion disease - Symphalangus syndactylus (siamang)
KEGG pathway ssyn05020
Organism: Symphalangus syndactylus (siamang) (Eukaryotes > Animals > Mammals > Primates)
The steps and any description are KEGG's general ones. This genome's genes are matched to them by orthology.
Class: Human Diseases > Neurodegenerative disease

Interactions and regulation (reference wiring, genes placed by orthology)
  PRNP changes state to PRNP.
  PRNP binds NCAM1/NCAM2 and LAMC1.
  PRNP activates STIP1 and FYN.
  PRNP indirectly activates SOD1.
  PRNP indirectly inhibits BAX.
  STIP1 activates 3',5'-Cyclic AMP.
  3',5'-Cyclic AMP activates PRKACA/PRKACG/PRKACB.
  PRNP binds HSPA5/129468888 [HSPA5].
  Calcium cation activates PPP3CB group (PPP3CB, PPP3CC, PPP3CA, PPP3R1, PPP3R2).
  PPP3CB group activates BAD by dephosphorylation.
  PRNP inhibits HSPA5/129468888 [HSPA5].
  PRNP indirectly activates RYR1/RYR2/RYR3 and ITPR1/ITPR2/ITPR3.
  HSPA5/129468888 [HSPA5] inhibits EIF2AK3.
  EIF2AK3 activates EIF2S1.
  EIF2S1 activates ATF4/129488401 [ATF4].
  ATF4/129488401 [ATF4] induces expression of DDIT3.
  129478567 [CASP12] activates CASP3.
  PRNP inhibits CACNA1B group (CACNA1B, CACNA1D, CACNA1F, CACNA1S, 129483539 [CACNA1C]).
  PRNP inhibits the complex of PSMA6 group (PSMA6, PSMA2, PSMA4, PSMA8, PSMA7, PSMA5, PSMA1, PSMA3, PSMB6, PSMB7, PSMB3, PSMB2, PSMB5, PSMB1, PSMB4, 129475466 [PSMA2], 129474444 [PSMA4], 129476340 [PSMA1], 129488406 [PSMB3]) + PSMC2 group (PSMC2, PSMC1, PSMC4, PSMC6, PSMC3, PSMC5, PSMD2, PSMD1, PSMD3, PSMD9, PSMD12, PSMD11, PSMD6, PSMD7, PSMD13, PSMD4, PSMD14, PSMD8, ADRM1, 129486440 [PSMC6], 129458740 [PSMD2], 129482971 [PSMD4], 129479473 [SHFM1]).
  APAF1 activates CASP9.
  CASP9 activates CASP3.
  CYCS group (CYCS, 129457780 [CYC], 129464216 [CYC], 129473235 [CYC], 129476232 [CYC], 129479615 [CYC], 129484990 [CYC], 129487637 [CYC], 129488785 [CYC], 129492210 [CYC]) activates CASP9.
  PRNP changes state to PRNP.
  PRNP changes state to PRNP.
  PRNP indirectly activates NOTCH1.
  PRNP activates CAV1/CAV2/CAV3.
  CAV1/CAV2/CAV3 activates FYN.
  FYN activates PIK3CD group (PIK3CD, PIK3CB, PIK3CA, PIK3R2, PIK3R1, PIK3R3).
  PIK3CD group activates PRKCD.
  PRKCD activates the complex of CYBB + CYBA + NCF1 + NCF2 + RAC1/RAC2 + NCF4.
  The complex of CYBB + CYBA + NCF1 + NCF2 + RAC1/RAC2 + NCF4 activates MAPK1/MAPK3.
  The complex of CYBB + CYBA + NCF1 + NCF2 + RAC1/RAC2 + NCF4 activates Hydrogen peroxide/Superoxide.
  MAPK1/MAPK3 activates CREB1 group (CREB1, ATF2, ATF4, CREB3L3, CREB3L1, CREB3L2, CREB3, CREB3L4, CREB5, ATF6B, 129488401 [ATF4]).
  CREB1 group induces expression of EGR1.
  EGR1 induces expression of CCL5.
  PRNP activates GSK3B and CSNK2A1/CSNK2A2/CSNK2B.
  CSNK2A1/CSNK2A2/CSNK2B inhibits KIF5A group (KIF5A, KIF5C, KIF5B, KLC3, KLC2, KLC4, KLC1) by phosphorylation.
  GSK3B inhibits KIF5A group by phosphorylation.

Genes
  SDHA (129464751): succinate dehydrogenase (ubiquinone) flavoprotein subunit [K00234; EC 1.3.5.1]
  129464979: succinate dehydrogenase (ubiquinone) flavoprotein subunit [K00234; EC 1.3.5.1]
  134732860: succinate dehydrogenase (ubiquinone) flavoprotein subunit [K00234; EC 1.3.5.1]
  SDHB (129472527): succinate dehydrogenase (ubiquinone) iron-sulfur subunit [K00235; EC 1.3.5.1]
  SDHC (134734479): succinate dehydrogenase (ubiquinone) cytochrome b560 subunit [K00236]
  129462762: succinate dehydrogenase (ubiquinone) membrane anchor subunit [K00237]
  SDHD (129479658): succinate dehydrogenase (ubiquinone) membrane anchor subunit [K00237]
  129485040: succinate dehydrogenase (ubiquinone) membrane anchor subunit [K00237]
  UQCRFS1 (129459892): ubiquinol-cytochrome c reductase iron-sulfur subunit [K00411; EC 7.1.1.8]
  CYTB (9072801): ubiquinol-cytochrome c reductase cytochrome b subunit [K00412]
  CYC1 (129486926): ubiquinol-cytochrome c reductase cytochrome c1 subunit [K00413]
  UQCRC1 (129482370): ubiquinol-cytochrome c reductase core subunit 1 [K00414]
  UQCRC2 (129493207): ubiquinol-cytochrome c reductase core subunit 2 [K00415]
  129468005: ubiquinol-cytochrome c reductase subunit 6 [K00416]
  UQCRH (129469150): ubiquinol-cytochrome c reductase subunit 6 [K00416]
  129486074: cytochrome b-c1 complex subunit 7-like [K00417]
  129480316: ubiquinol-cytochrome c reductase subunit 8 [K00418]
  UQCRQ (129493375): ubiquinol-cytochrome c reductase subunit 8 [K00418]
  UQCR10 (129467880): ubiquinol-cytochrome c reductase subunit 9 [K00419]
  129476394: ubiquinol-cytochrome c reductase subunit 9 [K00419]
  UQCR11 (129465977): ubiquinol-cytochrome c reductase subunit 10 [K00420]
  129480563: ubiquinol-cytochrome c reductase subunit 10 [K00420]
  PIK3CD (129472333): (RefSeq) phosphatidylinositol 4,5-bisphosphate 3-kinase catalytic subunit delta isoform isoform X3 [K00922; EC 2.7.1.153]
  PIK3CB (129491246): (RefSeq) phosphatidylinositol 4,5-bisphosphate 3-kinase catalytic subunit beta isoform isoform X1 [K00922; EC 2.7.1.153]
  PIK3CA (134733102): (RefSeq) phosphatidylinositol 4,5-bisphosphate 3-kinase catalytic subunit alpha isoform isoform X1 [K00922; EC 2.7.1.153]
  APAF1 (129460587): apoptotic protease-activating factor [K02084]
  ATP8 (9072793): F-type H+-transporting ATPase subunit 8 [K02125]
  129471374: F-type H+-transporting ATPase subunit a [K02126]
  ATP6 (9072791): F-type H+-transporting ATPase subunit a [K02126]
  ATP5PB (134734147): F-type H+-transporting ATPase subunit b [K02127]
  129458530: F-type H+-transporting ATPase subunit c [K02128]
  129463904: F-type H+-transporting ATPase subunit c [K02128]
  ATP5MC2 (129466130): F-type H+-transporting ATPase subunit c [K02128]
  ATP5MC1 (129470572): F-type H+-transporting ATPase subunit c [K02128]
  129475638: F-type H+-transporting ATPase subunit c [K02128]
  ATP5MC3 (129488075): F-type H+-transporting ATPase subunit c [K02128]
  129489488: F-type H+-transporting ATPase subunit c [K02128]
  ATP5PF (129482870): F-type H+-transporting ATPase subunit 6 [K02131]
  ATP5F1A (129457901): F-type H+-transporting ATPase subunit alpha [K02132]
  ATP5F1B (129465163): F-type H+-transporting ATPase subunit beta [K02133; EC 7.1.2.2]
  ATP5F1D (129465708): F-type H+-transporting ATPase subunit delta [K02134]
  134732569: F-type H+-transporting ATPase subunit epsilon [K02135]
  ATP5F1E (134735885): F-type H+-transporting ATPase subunit epsilon [K02135]
  ATP5F1C (129491865): F-type H+-transporting ATPase subunit gamma [K02136]
  ATP5PO (129482950): F-type H+-transporting ATPase subunit O [K02137]
  ATP5PD (129461806): F-type H+-transporting ATPase subunit d [K02138]
  BAD (129460822): Bcl-2-antagonist of cell death [K02158]
  BAX (129459988): apoptosis regulator BAX [K02159]
  CASP3 (129481304): caspase 3 [K02187; EC 3.4.22.56]
  COX1 (9072796): cytochrome c oxidase subunit 1 [K02256; EC 7.1.1.9]
  COX3 (9072790): cytochrome c oxidase subunit 3 [K02262]
  COX4I2 (129474719): cytochrome c oxidase subunit 4 [K02263]
  129488188: cytochrome c oxidase subunit 4 [K02263]
  COX4I1 (129493518): cytochrome c oxidase subunit 4 [K02263]
  COX5A (129482243): cytochrome c oxidase subunit 5a [K02264]
  129486158: cytochrome c oxidase subunit 5a [K02264]
  129488742: cytochrome c oxidase subunit 5a [K02264]
  134734605: cytochrome c oxidase subunit 5a [K02264]
  COX5B (129462142): cytochrome c oxidase subunit 5b [K02265]
  129492190: cytochrome c oxidase subunit 5b [K02265]
  134733490: cytochrome c oxidase subunit 5b [K02265]
  COX6A1 (129460148): cytochrome c oxidase subunit 6a [K02266]
  COX6A2 (129493176): cytochrome c oxidase subunit 6a [K02266]
  COX6B2 (129460027): cytochrome c oxidase subunit 6b [K02267]
  COX6B1 (129461159): cytochrome c oxidase subunit 6b [K02267]
  129463189: cytochrome c oxidase subunit 6c [K02268]
  COX6C (129486659): cytochrome c oxidase subunit 6c [K02268]
  COX7A1 (129460995): cytochrome c oxidase subunit 7a [K02270]
  COX7A2L (129462721): cytochrome c oxidase subunit 7a [K02270]
  COX7A2 (129469408): cytochrome c oxidase subunit 7a [K02270]
  129491698: cytochrome c oxidase subunit 7a [K02270]
  129463206: cytochrome c oxidase subunit 7b [K02271]
  COX7B2 (129464467): cytochrome c oxidase subunit 7b [K02271]
  129467246: cytochrome c oxidase subunit 7b [K02271]
  129468796: cytochrome c oxidase subunit 7b [K02271]
  129474679: cytochrome c oxidase subunit 7b [K02271]
  COX7B (129476008): cytochrome c oxidase subunit 7b [K02271]
  129490577: cytochrome c oxidase subunit 7b [K02271]
  129458753: cytochrome c oxidase subunit 7c [K02272]
  129463131: cytochrome c oxidase subunit 7c [K02272]
  129464205: cytochrome c oxidase subunit 7c [K02272]
  129464971: cytochrome c oxidase subunit 7c [K02272]
  129491029: cytochrome c oxidase subunit 7c [K02272]
  COX7C (129493285): cytochrome c oxidase subunit 7c [K02272]
  129459575: cytochrome c oxidase subunit 8 [K02273]
  COX8A (129459646): cytochrome c oxidase subunit 8 [K02273]
  COX8C (129487508): cytochrome c oxidase subunit 8 [K02273]
  NOTCH1 (129478677): Notch 1 [K02599]
  PIK3R2 (129460949): (RefSeq) phosphatidylinositol 3-kinase regulatory subunit beta [K02649]
  PIK3R1 (129467232): (RefSeq) phosphatidylinositol 3-kinase regulatory subunit alpha isoform X1 [K02649]
  PIK3R3 (129469116): (RefSeq) phosphatidylinositol 3-kinase regulatory subunit gamma isoform X1 [K02649]
  129476340: 20S proteasome subunit alpha 6 [K02725; EC 3.4.25.1]
  PSMA1 (129484386): 20S proteasome subunit alpha 6 [K02725; EC 3.4.25.1]
  129475466: 20S proteasome subunit alpha 2 [K02726; EC 3.4.25.1]
  PSMA2 (129489989): 20S proteasome subunit alpha 2 [K02726; EC 3.4.25.1]
  PSMA3 (129487834): 20S proteasome subunit alpha 7 [K02727; EC 3.4.25.1]
  129474444: 20S proteasome subunit alpha 3 [K02728; EC 3.4.25.1]
  PSMA4 (129482188): 20S proteasome subunit alpha 3 [K02728; EC 3.4.25.1]
  PSMA5 (134733788): 20S proteasome subunit alpha 5 [K02729; EC 3.4.25.1]
  PSMA6 (129489217): 20S proteasome subunit alpha 1 [K02730; EC 3.4.25.1]
  PSMA8 (129459211): (RefSeq) proteasome subunit alpha-type 8 isoform X1 [K02731; EC 3.4.25.1]
  PSMA7 (129474122): (RefSeq) proteasome subunit alpha type-7 isoform X1 [K02731; EC 3.4.25.1]
  PSMB1 (129477341): 20S proteasome subunit beta 6 [K02732; EC 3.4.25.1]
  PSMB2 (129468855): 20S proteasome subunit beta 4 [K02734; EC 3.4.25.1]
  PSMB3 (129470345): 20S proteasome subunit beta 3 [K02735; EC 3.4.25.1]
  129488406: 20S proteasome subunit beta 3 [K02735; EC 3.4.25.1]
  PSMB4 (134734316): 20S proteasome subunit beta 7 [K02736; EC 3.4.25.1]
  PSMB5 (129489359): 20S proteasome subunit beta 5 [K02737; EC 3.4.25.1]
  PSMB6 (129470277): 20S proteasome subunit beta 1 [K02738; EC 3.4.25.1]
  PSMB7 (129478902): 20S proteasome subunit beta 2 [K02739; EC 3.4.25.1]
  129458740: 26S proteasome regulatory subunit N1 [K03028]
  PSMD2 (134733139): 26S proteasome regulatory subunit N1 [K03028]
  129482971: 26S proteasome regulatory subunit N10 [K03029]
  PSMD4 (134734310): 26S proteasome regulatory subunit N10 [K03029]
  PSMD14 (129489433): 26S proteasome regulatory subunit N11 [K03030]
  PSMD8 (129466928): 26S proteasome regulatory subunit N12 [K03031]
  PSMD1 (129488562): 26S proteasome regulatory subunit N2 [K03032]
  PSMD3 (129469861): 26S proteasome regulatory subunit N3 [K03033]
  PSMD12 (129462585): 26S proteasome regulatory subunit N5 [K03035]
  PSMD11 (129470456): 26S proteasome regulatory subunit N6 [K03036]
  PSMD6 (129471440): 26S proteasome regulatory subunit N7 [K03037]
  PSMD7 (129492567): 26S proteasome regulatory subunit N8 [K03038]
  PSMD13 (129471258): 26S proteasome regulatory subunit N9 [K03039]
  PSMC2 (129484846): 26S proteasome regulatory subunit T1 [K03061]
  PSMC1 (129487548): 26S proteasome regulatory subunit T2 [K03062]
  PSMC4 (129466396): 26S proteasome regulatory subunit T3 [K03063]
  129486440: 26S proteasome regulatory subunit T4 [K03064]
  PSMC6 (129487879): 26S proteasome regulatory subunit T4 [K03064]
  PSMC3 (129484138): 26S proteasome regulatory subunit T5 [K03065]
  PSMC5 (129470635): 26S proteasome regulatory subunit T6 [K03066]
  GSK3B (129471539): glycogen synthase kinase 3 beta [K03083; EC 2.7.11.26]
  CSNK2A1 (129474779): casein kinase II subunit alpha [K03097; EC 2.7.11.1]
  CSNK2A2 (129492744): casein kinase II subunit alpha [K03097; EC 2.7.11.1]
  CSNK2B (129473728): casein kinase II subunit beta [K03115]
  TNF (129473430): tumor necrosis factor superfamily, member 2 [K03156]
  EIF2S1 (129488850): (RefSeq) eukaryotic translation initiation factor 2 subunit 1 [K03237]
  129473694: heat shock 70 kDa protein 1A isoform X2 [K03283]
  129473695: heat shock 70 kDa protein 1-like [K03283]
  129473696: heat shock 70 kDa protein 1A isoform X1 [K03283]
  HSPA8 (129479801): (RefSeq) heat shock cognate 71 kDa protein isoform X1 [K03283]
  HSPA6 (134733972): (RefSeq) heat shock 70 kDa protein 6 [K03283]
  ND1 (9072789): NADH-ubiquinone oxidoreductase chain 1 [K03878; EC 7.1.1.2]
  ND2 (9072795): NADH-ubiquinone oxidoreductase chain 2 [K03879; EC 7.1.1.2]
  ND3 (9072794): NADH-ubiquinone oxidoreductase chain 3 [K03880; EC 7.1.1.2]
  ND4 (9072799): NADH-ubiquinone oxidoreductase chain 4 [K03881; EC 7.1.1.2]
  ND4L (9072797): NADH-ubiquinone oxidoreductase chain 4L [K03882; EC 7.1.1.2]
  ND5 (9072798): NADH-ubiquinone oxidoreductase chain 5 [K03883; EC 7.1.1.2]
  ND6 (9072800): NADH-ubiquinone oxidoreductase chain 6 [K03884; EC 7.1.1.2]
  NDUFS1 (129488325): NADH dehydrogenase (ubiquinone) Fe-S protein 1 [K03934; EC 7.1.1.2]
  NDUFS2 (134734461): NADH dehydrogenase (ubiquinone) Fe-S protein 2 [K03935; EC 7.1.1.2]
  NDUFS3 (129484144): NADH dehydrogenase (ubiquinone) Fe-S protein 3 [K03936; EC 7.1.1.2]
  NDUFS4 (129467291): NADH dehydrogenase (ubiquinone) Fe-S protein 4 [K03937]
  NDUFS5 (129469058): NADH dehydrogenase (ubiquinone) Fe-S protein 5 [K03938]
  NDUFS6 (129464509): NADH dehydrogenase (ubiquinone) Fe-S protein 6 [K03939]
  NDUFS7 (129465763): NADH dehydrogenase (ubiquinone) Fe-S protein 7 [K03940; EC 7.1.1.2]
  NDUFS8 (129478714): NADH dehydrogenase (ubiquinone) Fe-S protein 8 [K03941; EC 7.1.1.2]
  NDUFV1 (129478606): NADH dehydrogenase (ubiquinone) flavoprotein 1 [K03942; EC 7.1.1.2]
  NDUFV2 (129460486): NADH dehydrogenase (ubiquinone) flavoprotein 2 [K03943; EC 7.1.1.2]
  NDUFV3 (129483035): NADH dehydrogenase (ubiquinone) flavoprotein 3 [K03944]
  NDUFA1 (129475567): NADH dehydrogenase (ubiquinone) 1 alpha subcomplex subunit 1 [K03945]
  129475584: NADH dehydrogenase (ubiquinone) 1 alpha subcomplex subunit 2 [K03946]
  NDUFA2 (129486290): NADH dehydrogenase (ubiquinone) 1 alpha subcomplex subunit 2 [K03946]
  NDUFA3 (129460755): NADH dehydrogenase (ubiquinone) 1 alpha subcomplex subunit 3 [K03947]
  129492593: NADH dehydrogenase (ubiquinone) 1 alpha subcomplex subunit 3 [K03947]
  COXFA4L2 (129466041): NADH dehydrogenase (ubiquinone) 1 alpha subcomplex subunit 4 [K03948]
  129478480: NADH dehydrogenase (ubiquinone) 1 alpha subcomplex subunit 4 [K03948]
  COXFA4 (129479456): NADH dehydrogenase (ubiquinone) 1 alpha subcomplex subunit 4 [K03948]
  129490163: NADH dehydrogenase (ubiquinone) 1 alpha subcomplex subunit 4 [K03948]
  134734643: NADH dehydrogenase (ubiquinone) 1 alpha subcomplex subunit 4 [K03948]
  134734817: NADH dehydrogenase (ubiquinone) 1 alpha subcomplex subunit 4 [K03948]
  129457809: NADH dehydrogenase (ubiquinone) 1 alpha subcomplex subunit 5 [K03949]
  129462140: NADH dehydrogenase (ubiquinone) 1 alpha subcomplex subunit 5 [K03949]
  129471400: NADH dehydrogenase (ubiquinone) 1 alpha subcomplex subunit 5 [K03949]
  NDUFA5 (129484955): NADH dehydrogenase (ubiquinone) 1 alpha subcomplex subunit 5 [K03949]
  129490354: NADH dehydrogenase (ubiquinone) 1 alpha subcomplex subunit 5 [K03949]
  NDUFA6 (129468062): NADH dehydrogenase (ubiquinone) 1 alpha subcomplex subunit 6 [K03950]
  NDUFA7 (129460018): NADH dehydrogenase (ubiquinone) 1 alpha subcomplex subunit 7 [K03951]
  NDUFA8 (129478934): NADH dehydrogenase (ubiquinone) 1 alpha subcomplex subunit 8 [K03952]
  NDUFA9 (129483509): NADH dehydrogenase (ubiquinone) 1 alpha subcomplex subunit 9 [K03953]
  NDUFA10 (129488657): NADH dehydrogenase (ubiquinone) 1 alpha subcomplex subunit 10 [K03954]
  NDUFAB1 (129457522): NADH dehydrogenase (ubiquinone) 1 alpha/beta subcomplex 1, acyl-carrier protein [K03955]
  NDUFA11 (129466463): NADH dehydrogenase (ubiquinone) 1 alpha subcomplex subunit 11 [K03956]
  129482644: NADH dehydrogenase (ubiquinone) 1 beta subcomplex subunit 1 [K03957]
  NDUFB1 (129487524): NADH dehydrogenase (ubiquinone) 1 beta subcomplex subunit 1 [K03957]
  NDUFB2 (129485089): NADH dehydrogenase (ubiquinone) 1 beta subcomplex subunit 2 [K03958]
  129487454: NADH dehydrogenase (ubiquinone) 1 beta subcomplex subunit 3 [K03959]
  NDUFB3 (129488265): NADH dehydrogenase (ubiquinone) 1 beta subcomplex subunit 3 [K03959]
  NDUFB4 (129470996): NADH dehydrogenase (ubiquinone) 1 beta subcomplex subunit 4 [K03960]
  129475229: NADH dehydrogenase (ubiquinone) 1 beta subcomplex subunit 4 [K03960]
  129481075: NADH dehydrogenase (ubiquinone) 1 beta subcomplex subunit 4 [K03960]
  134735490: NADH dehydrogenase (ubiquinone) 1 beta subcomplex subunit 4 [K03960]
  129476342: NADH dehydrogenase (ubiquinone) 1 beta subcomplex subunit 5 [K03961]
  NDUFB5 (134733124): NADH dehydrogenase (ubiquinone) 1 beta subcomplex subunit 5 [K03961]
  129470411: NADH dehydrogenase (ubiquinone) 1 beta subcomplex subunit 6 [K03962]
  NDUFB6 (129490295): NADH dehydrogenase (ubiquinone) 1 beta subcomplex subunit 6 [K03962]
  NDUFB7 (129459189): NADH dehydrogenase (ubiquinone) 1 beta subcomplex subunit 7 [K03963]
  NDUFB8 (129467474): NADH dehydrogenase (ubiquinone) 1 beta subcomplex subunit 8 [K03964]
  NDUFB9 (129486795): NADH dehydrogenase (ubiquinone) 1 beta subcomplex subunit 9 [K03965]
  129459945: NADH dehydrogenase (ubiquinone) 1 beta subcomplex subunit 10 [K03966]
  NDUFB10 (129462157): NADH dehydrogenase (ubiquinone) 1 beta subcomplex subunit 10 [K03966]
  NDUFC1 (129481069): NADH dehydrogenase (ubiquinone) 1 subunit C1 [K03967]
  NDUFC2 (129484669): NADH dehydrogenase (ubiquinone) 1 subunit C2 [K03968]
  C1QA (129472391): (RefSeq) complement C1q subcomponent subunit A [K03986]
  C1QB (129472389): (RefSeq) complement C1q subcomponent subunit B [K03987]
  C1QC (129472390): (RefSeq) complement C1q subcomponent subunit C isoform X1 [K03988]
  C5 (129478938): complement component 5 [K03994]
  C6 (129464479): complement component 6 [K03995]
  C7 (129464819): complement component 7 [K03996]
  C8A (129458472): complement component 8 subunit alpha [K03997]
  C8B (129458567): complement component 8 subunit beta [K03998]
  C8G (129478661): complement component 8 subunit gamma [K03999]
  C9 (129464688): complement component 9 [K04000]
  PRKACA (129460390): protein kinase A [K04345; EC 2.7.11.11]
  PRKACG (129490466): protein kinase A [K04345; EC 2.7.11.11]
  PRKACB (134733693): protein kinase A [K04345; EC 2.7.11.11]
  PPP3CB (129481018): serine/threonine-protein phosphatase 2B catalytic subunit [K04348; EC 3.1.3.16]
  PPP3CC (129491385): serine/threonine-protein phosphatase 2B catalytic subunit [K04348; EC 3.1.3.16]
  PPP3CA (129492063): serine/threonine-protein phosphatase 2B catalytic subunit [K04348; EC 3.1.3.16]
  MAPK1 (129467682): mitogen-activated protein kinase 1/3 [K04371; EC 2.7.11.24]
  MAPK3 (129492526): mitogen-activated protein kinase 1/3 [K04371; EC 2.7.11.24]
  ATF4 (129467650): cyclic AMP-dependent transcription factor ATF-4 [K04374]
  129488401: cyclic AMP-dependent transcription factor ATF-4 [K04374]
  IL1A (129462036): interleukin 1 alpha [K04383]
  RAC1 (129489573): (RefSeq) ras-related C3 botulinum toxin substrate 1 isoform X2 [K04392]
  CASP9 (129472509): caspase 9 [K04399; EC 3.4.22.62]
  MAPK8 (129480890): mitogen-activated protein kinase 8/9/10 (c-Jun N-terminal kinase) [K04440; EC 2.7.11.24]
  MAPK9 (129485903): mitogen-activated protein kinase 8/9/10 (c-Jun N-terminal kinase) [K04440; EC 2.7.11.24]
  MAPK10 (129492160): mitogen-activated protein kinase 8/9/10 (c-Jun N-terminal kinase) [K04440; EC 2.7.11.24]
  MAPK12 (129468569): p38 MAP kinase [K04441; EC 2.7.11.24]
  MAPK11 (129468570): p38 MAP kinase [K04441; EC 2.7.11.24]
  MAPK13 (129473645): p38 MAP kinase [K04441; EC 2.7.11.24]
  MAPK14 (129473646): p38 MAP kinase [K04441; EC 2.7.11.24]
  ATF2 (129488074): cyclic AMP-dependent transcription factor ATF-2 [K04450]
  DDIT3 (129466074): DNA damage-inducible transcript 3 [K04452]
  IL1B (129462037): interleukin 1 beta [K04519]
  SOD1 (129482918): superoxide dismutase, Cu-Zn family [K04565; EC 1.15.1.1]
  129478567: caspase 12 [K04741; EC 3.4.22.-]
  CACNA1B (129478603): voltage-dependent calcium channel N type alpha-1B [K04849]
  129483539: voltage-dependent calcium channel L type alpha-1C [K04850]
  CACNA1D (129479899): voltage-dependent calcium channel L type alpha-1D [K04851]
  CACNA1F (129475606): voltage-dependent calcium channel L type alpha-1F [K04853]
  CACNA1S (129458080): voltage-dependent calcium channel L type alpha-1S [K04857]
  ITPR1 (129471345): inositol 1,4,5-triphosphate receptor type 1 [K04958]
  ITPR2 (129483233): inositol 1,4,5-triphosphate receptor type 2 [K04959]
  ITPR3 (129473782): inositol 1,4,5-triphosphate receptor type 3 [K04960]
  RYR1 (129466689): ryanodine receptor 1 [K04961]
  RYR2 (129458002): ryanodine receptor 2 [K04962]
  RYR3 (129482573): ryanodine receptor 3 [K04963]
  GRIN1 (129478636): glutamate receptor ionotropic, NMDA 1 [K05208]
  GRIN2A (129462600): glutamate receptor ionotropic, NMDA 2A [K05209]
  GRIN2B (129483325): glutamate receptor ionotropic, NMDA 2B [K05210]
  GRIN2C (129463094): glutamate receptor ionotropic, NMDA 2C [K05211]
  GRIN2D (129459268): glutamate receptor ionotropic, NMDA 2D [K05212]
  GRIN3A (129479087): glutamate receptor ionotropic, NMDA 3A [K05213]
  GRIN3B (129465266): glutamate receptor ionotropic, NMDA 3B [K05214]
  IL6 (129479410): interleukin 6 [K05405]
  PRNP (129474690): prion protein [K05634]
  LAMC1 (129458349): laminin, gamma 1 [K05635]
  FYN (129472201): (RefSeq) tyrosine-protein kinase Fyn isoform X1 [K05703; EC 2.7.10.2]
  VDAC1 (129457841): voltage-dependent anion channel protein 1 [K05862]
  129476183: voltage-dependent anion channel protein 1 [K05862]
  SLC25A5 (129475678): solute carrier family 25 (mitochondrial adenine nucleotide translocator), member 4/5/6/31 [K05863]
  SLC25A6 (129475922): solute carrier family 25 (mitochondrial adenine nucleotide translocator), member 4/5/6/31 [K05863]
  SLC25A31 (129481051): solute carrier family 25 (mitochondrial adenine nucleotide translocator), member 4/5/6/31 [K05863]
  SLC25A4 (129481323): solute carrier family 25 (mitochondrial adenine nucleotide translocator), member 4/5/6/31 [K05863]
  CREB1 (129488339): cyclic AMP-responsive element-binding protein 1 [K05870]
  PRKCD (129480500): novel protein kinase C delta type [K06068; EC 2.7.11.13]
  PPP3R1 (129462639): serine/threonine-protein phosphatase 2B regulatory subunit [K06268]
  PPP3R2 (129479089): serine/threonine-protein phosphatase 2B regulatory subunit [K06268]
  CAV1 (129484917): (RefSeq) caveolin-1 isoform X1 [K06278]
  NCAM1 (129479664): (RefSeq) neural cell adhesion molecule 1 isoform X1 [K06491]
  NCAM2 (129482857): (RefSeq) neural cell adhesion molecule 2 isoform X1 [K06491]
  ADRM1 (129474297): 26S proteasome regulatory subunit N13 [K06691]
  PSMD9 (129459787): 26S proteasome regulatory subunit N4 [K06693]
  129463914: tubulin alpha [K07374]
  TUBA8 (129467795): tubulin alpha [K07374]
  129471894: tubulin alpha [K07374]
  129484758: tubulin alpha [K07374]
  TUBA4A (129488464): tubulin alpha [K07374]
  TUBA1C (129491113): tubulin alpha [K07374]
  TUBA1B (129491115): tubulin alpha [K07374]
  129491118: tubulin alpha [K07374]
  TUBAL3 (129491682): tubulin alpha [K07374]
  129458822: tubulin beta [K07375]
  TUBB4A (129459221): tubulin beta [K07375]
  TUBB6 (129460693): tubulin beta [K07375]
  TUBB8B (129461976): tubulin beta [K07375]
  TUBB8 (129469516): tubulin beta [K07375]
  TUBB (129472918): tubulin beta [K07375]
  129473180: tubulin beta [K07375]
  129473297: tubulin beta [K07375]
  129473756: tubulin beta [K07375]
  TUBB2A (129473777): tubulin beta [K07375]
  TUBB1 (129474124): tubulin beta [K07375]
  129478605: tubulin beta [K07375]
  TUBB4B (129478630): tubulin beta [K07375]
  129480084: tubulin beta [K07375]
  129480284: tubulin beta [K07375]
  129480638: tubulin beta [K07375]
  129484129: tubulin beta [K07375]
  129488039: tubulin beta [K07375]
  129488692: tubulin beta [K07375]
  134733216: tubulin beta [K07375]
  134735290: tubulin beta [K07375]
  RAC2 (129467714): Ras-related C3 botulinum toxin substrate 2 [K07860]
  CYBA (129457534): cytochrome b-245 light chain isoform X2 [K08009]
  NCF2 (129458835): (RefSeq) neutrophil cytosol factor 2 isoform X1 [K08010]
  NCF1 (129489741): (RefSeq) neutrophil cytosol factor 1 [K08011]
  NCF4 (129468190): (RefSeq) neutrophil cytosol factor 4 isoform X1 [K08012]
  129457780: cytochrome c [K08738]
  129464216: cytochrome c [K08738]
  129473235: cytochrome c [K08738]
  129476232: cytochrome c [K08738]
  129479615: cytochrome c [K08738]
  129484990: cytochrome c [K08738]
  129487637: cytochrome c [K08738]
  129488785: cytochrome c [K08738]
  CYCS (129490137): cytochrome c [K08738]
  129492210: cytochrome c [K08738]
  EIF2AK3 (129461704): eukaryotic translation initiation factor 2-alpha kinase 3 [K08860; EC 2.7.11.1]
  CREB5 (129490105): cyclic AMP-responsive element-binding protein 5 [K09047]
  CREB3L3 (129465340): cyclic AMP-responsive element-binding protein 3 [K09048]
  CREB3L1 (129483878): cyclic AMP-responsive element-binding protein 3 [K09048]
  CREB3L2 (129485054): cyclic AMP-responsive element-binding protein 3 [K09048]
  CREB3 (129490185): cyclic AMP-responsive element-binding protein 3 [K09048]
  CREB3L4 (134734346): cyclic AMP-responsive element-binding protein 3 [K09048]
  ATF6B (129473322): cyclic AMP-dependent transcription factor ATF-6 beta [K09049]
  EGR1 (129486337): early growth response protein 1 [K09203]
  129468888: LOW QUALITY PROTEIN: endoplasmic reticulum chaperone BiP-like [K09490; EC 5.6.1.10]
  HSPA5 (129478883): (RefSeq) endoplasmic reticulum chaperone BiP isoform X1 [K09490; EC 5.6.1.10]
  STIP1 (129457794): stress-induced-phosphoprotein 1 [K09553]
  PPIF (129480961): peptidyl-prolyl isomerase F (cyclophilin D) [K09565; EC 5.2.1.8]
  KIF5A (129465816): (RefSeq) kinesin heavy chain isoform X2 [K10396; EC 5.6.1.3]
  KIF5C (129472718): (RefSeq) kinesin heavy chain [K10396; EC 5.6.1.3]
  KIF5B (129480787): (RefSeq) kinesin-1 heavy chain [K10396; EC 5.6.1.3]
  KLC3 (129466986): kinesin light chain [K10407]
  KLC2 (129472665): kinesin light chain [K10407]
  KLC4 (129473022): kinesin light chain [K10407]
  KLC1 (129487400): kinesin light chain [K10407]
  129479473: 26S proteasome complex subunit SEM1 isoform X1 [K10881]
  NDUFB11 (129475055): NADH dehydrogenase (ubiquinone) 1 beta subcomplex subunit 11 [K11351]
  NDUFA13 (129459159): NADH dehydrogenase (ubiquinone) 1 alpha subcomplex subunit 13 [K11353]
  CCL5 (129469442): C-C motif chemokine 5 [K12499]
  CAV2 (129484915): (RefSeq) caveolin-2 isoform X1 [K12958]
  CAV3 (129471407): (RefSeq) caveolin-3 [K12959]
  VDAC2 (129480988): voltage-dependent anion channel protein 2 [K15040]
  129487453: voltage-dependent anion channel protein 3 [K15041]
  VDAC3 (129491558): voltage-dependent anion channel protein 3 [K15041]
  MCU (129481029): calcium uniporter protein, mitochondrial [K20858]
  CYBB (129475489): cytochrome b-245 heavy chain isoform X1 [K21421; EC 1.-.-.-]
